A KEGG organism pathway
Organism: Janibacter melonis (Prokaryotes > Bacteria > Actinomycetota > Janibacter)
Genes are placed on KEGG's reference pathway by orthology. The organism may not use every step.

## Reactions
  Homogentisate => 4-Maleylacetoacetate. Homogentisate + Oxygen <=> 4-Maleylacetoacetate (R02519, EC 1.13.11.5). Catalysed by homogentisate 1,2-dioxygenase: EEW87_004550.
  4-Fumarylacetoacetate => Fumarate + Acetoacetate. Acetoacetate + Fumarate <=> 4-Fumarylacetoacetate + H2O (R01364, EC 3.7.1.2). Catalysed by fumarylacetoacetase: fahA (EEW87_004540).
  Acrylamide => Acrylic acid. Acrylic acid + Ammonia <=> Acrylamide + H2O (R05551, EC 3.5.1.4). Catalysed by amidase: EEW87_001565.
  3-Vinylcatechol => 2-Hydroxy-6-oxoocta-2,4,7-trienoate. 3-Vinylcatechol + Oxygen <=> 2-Hydroxy-6-oxoocta-2,4,7-trienoate (R05404, EC 1.13.11.2). Catalysed by catechol 2,3-dioxygenase: EEW87_015345.
  2-Hydroxy-6-oxoocta-2,4,7-trienoate => Acrylic acid + 2-Hydroxy-2,4-pentadienoate. 2-Hydroxy-6-oxoocta-2,4,7-trienoate + H2O <=> 2-Hydroxy-2,4-pentadienoate + Acrylic acid (R05362, EC 3.7.1.9). Catalysed by 2-hydroxymuconate-semialdehyde hydrolase: EEW87_015390.
  2-Phenylacetamide => Phenylacetic acid. 2-Phenylacetamide + H2O <=> Phenylacetic acid + Ammonia (R02540, EC 3.5.1.4). Catalysed by amidase: EEW87_001565.

Name of this pathway: Styrene degradation - Janibacter melonis
KEGG pathway jme00643
Class: Metabolism > Xenobiotics biodegradation and metabolism
